External stimuli response > pathogen > effector-triggered immunity (ETI) network > immunity suppressor protein (SOBER/TIPSY)
Marchantia polymorpha, MapMan bin assignment (PLAZA 5.0)

Identifier: 26.9.2.6
Parent bin: External stimuli response > pathogen > effector-triggered immunity (ETI) network

Genes assigned to this bin (1):
- Mapoly0191s0010
